Organism: Himantopus himantopus. Proteins placed by automatic annotation (unreviewed entries).

Sub-pathway: protein N(6)-(lipoyl)lysine from lipoate
Step 2 of 2: lipoyl amidotransferase (EC 2.3.1.200). Genes: Lipt1 (HIMHIM_R03137, A0A7L1KYP2)
  N(6)-[(R)-lipoyl]-L-lysyl-[glycine-cleavage complex H protein] + L-lysyl-[lipoyl-carrier protein] = L-lysyl-[glycine-cleavage complex H protein] + N(6)-[(R)-lipoyl]-L-lysyl-[lipoyl-carrier protein] [RHEA:16413]
  (R)-lipoyl-5'-AMP + L-lysyl-[lipoyl-carrier protein] = N(6)-[(R)-lipoyl]-L-lysyl-[lipoyl-carrier protein] + AMP + 2 H(+) [RHEA:20473]

Pathway: protein lipoylation via exogenous pathway (protein modification) in Himantopus himantopus.
